Glycerophospholipid metabolism - Phocoenobacter atlanticus
KEGG pathway patl00564
Organism: Phocoenobacter atlanticus (Prokaryotes > Bacteria > other Gammaproteobacteria > Phocoenobacter)
The steps and any description are KEGG's general ones. This genome's genes are matched to them by orthology.
Class: Metabolism > Lipid metabolism

Phosphatidylethanolamine (PE) biosynthesis, PA => PS => PE (module M00093, complete in this genome):
Step 1: Phosphatidate => CDP-diacylglycerol. CTP + Phosphatidate <=> Diphosphate + CDP-diacylglycerol (R01799, EC 2.7.7.41). Catalysed by phosphatidate cytidylyltransferase: KGI96_05215.
Step 2: CDP-diacylglycerol => Phosphatidylserine. CDP-diacylglycerol + L-Serine <=> CMP + Phosphatidylserine (R01800, EC 2.7.8.8). Catalysed by CDP-diacylglycerol---serine O-phosphatidyltransferase: pssA (KGI96_02470).
Step 3: Phosphatidylserine => Phosphatidylethanolamine. Phosphatidylserine <=> Phosphatidylethanolamine + CO2 (R02055, EC 4.1.1.65). Catalysed by phosphatidylserine decarboxylase: psd (KGI96_07150).

Further reactions:
- 1,2-Diacyl-sn-glycerol => Phosphatidate. ATP + 1,2-Diacyl-sn-glycerol <=> ADP + Phosphatidate (R02240, EC 2.7.1.107). Catalysed by diacylglycerol kinase (ATP): KGI96_10185.
- sn-Glycerol 3-phosphate <=> Glycerone phosphate. sn-Glycerol 3-phosphate + NAD+ <=> Glycerone phosphate + NADH + H+ (R00842, EC 1.1.1.94). Catalysed by glycerol-3-phosphate dehydrogenase (NAD(P)+): gpsA (KGI96_05755).
- 1-Acyl-sn-glycerol 3-phosphate => Phosphatidate. Phosphatidate + CoA <=> 1-Acyl-sn-glycerol 3-phosphate + Acyl-CoA (R02241, EC 2.3.1.51). Catalysed by 1-acyl-sn-glycerol-3-phosphate acyltransferase: KGI96_10665.
- sn-Glycerol 3-phosphate <=> Glycerone phosphate. sn-Glycerol 3-phosphate + NADP+ <=> Glycerone phosphate + NADPH + H+ (R00844, EC 1.1.1.94). Catalysed by glycerol-3-phosphate dehydrogenase (NAD(P)+): gpsA.
- sn-Glycerol 3-phosphate <=> Glycerone phosphate. sn-Glycerol 3-phosphate + FAD <=> Glycerone phosphate + FADH2 (R00848, EC 1.1.5.3). Catalysed by glycerol-3-phosphate dehydrogenase: KGI96_04375.
- sn-Glycerol 3-phosphate => 1-Acyl-sn-glycerol 3-phosphate. sn-Glycerol 3-phosphate + Acyl-CoA <=> 1-Acyl-sn-glycerol 3-phosphate + CoA (R00851, EC 2.3.1.15). Catalysed by glycerol-3-phosphate O-acyltransferase: plsB (KGI96_04020).
- CDP-diacylglycerol => Phosphatidylglycerophosphate. CDP-diacylglycerol + sn-Glycerol 3-phosphate <=> CMP + Phosphatidylglycerophosphate (R01801, EC 2.7.8.5). Catalysed by CDP-diacylglycerol---glycerol-3-phosphate 3-phosphatidyltransferase: pgsA (KGI96_01865).
- Phosphatidylglycerophosphate => Phosphatidylglycerol. Phosphatidylglycerophosphate + H2O <=> Phosphatidylglycerol + Orthophosphate (R02029, EC 3.1.3.27). Catalysed by phosphatidylglycerophosphatase A: KGI96_08050.

Modules complete in this genome:
- Phosphatidylethanolamine (PE) biosynthesis, PA => PS => PE (M00093)
